Organism: Elioraea tepida MS-P2, genome GCF_019203965.1 (Alphaproteobacteria); 22 of 26 orthologous groups of one pathway present.

- AlaS, Alanyl-tRNA synthetase (COG0013; EC 6.1.1.7): KO353_RS03850 (WP_218286434.1, 883 aa)
- ArgS, Arginyl-tRNA synthetase (COG0018; EC 6.1.1.19): KO353_RS01405 (WP_218286002.1, 590 aa)
- AspS, Aspartyl-tRNA synthetase (COG0173; EC 6.1.1.12): KO353_RS11985 (WP_218284943.1, 599 aa)
- CysS, Cysteinyl-tRNA synthetase (COG0215; EC 6.1.1.16): KO353_RS12455 (WP_218285045.1, 477 aa)
- GatA, Asp-tRNAAsn/Glu-tRNAGln amidotransferase A subunit or related amidase (COG0154; EC 6.3.5.7): KO353_RS00810 (WP_218285906.1, 396 aa), KO353_RS00990 (WP_218285938.1, 507 aa), KO353_RS01055 (WP_218285949.1, 470 aa), KO353_RS01110 (WP_218285959.1, 472 aa), KO353_RS01585 (WP_218286036.1, 492 aa), KO353_RS06720 (WP_218286936.1, 469 aa), KO353_RS06730 (WP_268906218.1, 586 aa), KO353_RS06765 (WP_218286943.1, 472 aa), KO353_RS08505 (WP_218284249.1, 466 aa), KO353_RS10855 (WP_218284708.1, 468 aa), KO353_RS11435 (WP_235691818.1, 417 aa), KO353_RS12010 (WP_218284952.1, 464 aa)
- GatB, Asp-tRNAAsn/Glu-tRNAGln amidotransferase B subunit (COG0064): KO353_RS01590 (WP_218287219.1, 483 aa)
- GatC, Asp-tRNAAsn/Glu-tRNAGln amidotransferase C subunit (COG0721): KO353_RS01580 (WP_218286035.1, 98 aa)
- GlyS, Glycyl-tRNA synthetase beta subunit (COG0751; EC 6.1.1.14): KO353_RS06165 (WP_218286835.1, 693 aa)
- GlyQ, Glycyl-tRNA synthetase alpha subunit (COG0752; EC 6.1.1.14): KO353_RS06150 (WP_218287279.1, 299 aa)
- HisS, Histidyl-tRNA synthetase (COG0124; EC 6.1.1.21): KO353_RS04630 (WP_218286568.1, 412 aa)
- IleS, Isoleucyl-tRNA synthetase (COG0060; EC 6.1.1.5): KO353_RS08290 (WP_218284210.1, 947 aa)
- LeuS, Leucyl-tRNA synthetase (COG0495; EC 6.1.1.4): KO353_RS07460 (WP_218287069.1, 869 aa)
- LysS, Lysyl-tRNA synthetase (class I) (COG1384; EC 6.1.1.6): KO353_RS09915 (WP_218284507.1, 532 aa)
- MetG, Methionyl-tRNA synthetase (COG0143; EC 6.1.1.10): KO353_RS02070 (WP_218286120.1, 513 aa)
- PheS, Phenylalanyl-tRNA synthetase alpha subunit (COG0016; EC 6.1.1.20): KO353_RS14005 (WP_218285401.1, 362 aa)
- PheT, Phenylalanyl-tRNA synthetase beta subunit (COG0072; EC 6.1.1.20): KO353_RS14000 (WP_218285400.1, 807 aa)
- ProS, Prolyl-tRNA synthetase (COG0442; EC 6.1.1.15): KO353_RS15705 (WP_218285703.1, 440 aa)
- SerS, Seryl-tRNA synthetase (COG0172; EC 6.1.1.11): KO353_RS01455 (WP_218286011.1, 424 aa)
- TrpS, Tryptophanyl-tRNA synthetase (COG0180; EC 6.1.1.2): KO353_RS07360 (WP_218287050.1, 337 aa)
- TyrS, Tyrosyl-tRNA synthetase (COG0162; EC 6.1.1.1): KO353_RS10085 (WP_218284545.1, 412 aa)
- ThrS, Threonyl-tRNA synthetase (COG0441; EC 6.1.1.3): KO353_RS14280 (WP_218285449.1, 652 aa)
- ValS, Valyl-tRNA synthetase (COG0525; EC 6.1.1.9): KO353_RS01200 (WP_218285972.1, 890 aa)
Not found in this genome: AsnS (COG0017), GRS1 (COG0423), LysU (COG1190), SepRS (COG2024)

Pathway or system: Aminoacyl-tRNA synthetases.
